Isoprenoid biosynthesis in Kutzneria albida DSM 43870

Genome GCF_000525635.1 (Actinomycetota); 12 of 18 orthologous groups present.

- GlpA, Glycerol-3-phosphate dehydrogenase (COG0578; EC 1.1.5.3): KALB_RS03175 (WP_042221589.1, 502 aa), KALB_RS13865 (WP_025356316.1, 518 aa), KALB_RS39215 (WP_030111525.1, 576 aa)
  a quinone + sn-glycerol 3-phosphate = dihydroxyacetone phosphate + a quinol
- GpsA, Glycerol-3-phosphate dehydrogenase (COG0240; EC 1.1.1.94): KALB_RS36315 (WP_025360588.1, 334 aa)
  (1) sn-glycerol 3-phosphate + NAD(+) = dihydroxyacetone phosphate + NADH + H(+). (2) sn-glycerol 3-phosphate + NADP(+) = dihydroxyacetone phosphate + NADPH + H(+)
- DAK1, Dihydroxyacetone kinase (COG2376; EC 2.7.1.29;EC 2.7.1.121): KALB_RS37200 (WP_025360759.1, 209 aa), KALB_RS37205 (WP_025360760.1, 333 aa)
  dihydroxyacetone + ATP = dihydroxyacetone phosphate + ADP + H(+); dihydroxyacetone + phosphoenolpyruvate = dihydroxyacetone phosphate + pyruvate
- Idi, Isopentenyldiphosphate isomerase (COG1443; EC 5.3.3.2): KALB_RS25365 (WP_042222478.1, 194 aa), KALB_RS26215 (WP_025358665.1, 216 aa)
  isopentenyl diphosphate = dimethylallyl diphosphate
- LldD, Isopentenyl-diphosphate delta-isomerase (COG1304; EC 5.3.3.2): KALB_RS06965 (WP_025355003.1, 387 aa), KALB_RS19755 (WP_025357444.1, 419 aa), KALB_RS30125 (WP_025359404.1, 369 aa)
  isopentenyl diphosphate = dimethylallyl diphosphate
- Dxr, 1-deoxy-D-xylulose 5-phosphate reductoisomerase (COG0743; EC 1.1.1.267): KALB_RS35755 (WP_025360478.1, 413 aa)
  2-C-methyl-D-erythritol 4-phosphate + NADP(+) = 1-deoxy-D-xylulose 5-phosphate + NADPH + H(+)
- IspA, Geranylgeranyl pyrophosphate synthase (COG0142; EC 2.5.1.10): KALB_RS03415 (WP_025354324.1, 346 aa), KALB_RS20015 (WP_236650295.1, 330 aa), KALB_RS33085 (WP_025359965.1, 387 aa), KALB_RS40730 (WP_030109513.1, 334 aa)
  isopentenyl diphosphate + (2E)-geranyl diphosphate = (2E,6E)-farnesyl diphosphate + diphosphate
- IspD, 2-C-methyl-D-erythritol 4-phosphate cytidylyltransferase (COG1211; EC 2.7.7.60): KALB_RS02165 (WP_025354082.1, 228 aa)
  2-C-methyl-D-erythritol 4-phosphate + CTP + H(+) = 4-CDP-2-C-methyl-D-erythritol + diphosphate
- IspE, 4-diphosphocytidyl-2-C-methyl-D-erythritol 2-phosphate synthase (COG1947; EC 2.7.1.148): KALB_RS03895 (WP_025354416.1, 320 aa)
  4-CDP-2-C-methyl-D-erythritol + ATP = 4-CDP-2-C-methyl-D-erythritol 2-phosphate + ADP + H(+)
- IspF, 2-C-methyl-D-erythritol 2,4-cyclodiphosphate synthase (COG0245; EC 4.6.1.12): KALB_RS02160 (WP_025354081.1, 158 aa)
  4-CDP-2-C-methyl-D-erythritol 2-phosphate = 2-C-methyl-D-erythritol 2,4-cyclic diphosphate + CMP
- IspG, 4-hydroxy-3-methylbut-2-enyl diphosphate synthase IspG/GcpE (COG0821; EC 1.17.7.1;EC 1.17.7.3): KALB_RS12205 (WP_052360451.1, 366 aa), KALB_RS35745 (WP_025360476.1, 383 aa)
  (2E)-4-hydroxy-3-methylbut-2-enyl diphosphate + 2 oxidized [2Fe-2S]-[ferredoxin] + H2O = 2-C-methyl-D-erythritol 2,4-cyclic diphosphate + 2 reduced [2Fe-2S]-[ferredoxin] + H(+); (2E)-4-hydroxy-3-methylbut-2-enyl diphosphate + oxidized [flavodoxin] + H2O + 2 H(+) = 2-C-methyl-D-erythritol 2,4-cyclic diphosphate + reduced [flavodoxin]
- IspH, 4-Hydroxy-3-methylbut-2-enyl diphosphate reductase IspH (COG0761; EC 1.17.7.4): KALB_RS03420 (WP_025354325.1, 314 aa), KALB_RS04455 (WP_025354524.1, 332 aa), KALB_RS44050 (WP_025357491.1, 359 aa)
  (1) isopentenyl diphosphate + 2 oxidized [2Fe-2S]-[ferredoxin] + H2O = (2E)-4-hydroxy-3-methylbut-2-enyl diphosphate + 2 reduced [2Fe-2S]-[ferredoxin] + 2 H(+). (2) dimethylallyl diphosphate + 2 oxidized [2Fe-2S]-[ferredoxin] + H2O = (2E)-4-hydroxy-3-methylbut-2-enyl diphosphate + 2 reduced [2Fe-2S]-[ferredoxin] + 2 H(+)
Not found in this genome: GldA (COG0371), PksG (COG3425), HMG1 (COG1257), ERG12 (COG1577), ERG8 (COG3890), MVD1 (COG3407)
